A KEGG organism pathway
Organism: Shewanella seohaensis (Prokaryotes > Bacteria > other Gammaproteobacteria > Shewanella)
Genes are placed on KEGG's reference pathway by orthology. The organism may not use every step.

## Reaction sequence 1 (genes listed for only part of it)
Step 1: D-Galactose <=> alpha-D-Galactose (R10619, EC 5.1.3.3). Catalysed by aldose 1-epimerase: N7V09_05290, N7V09_12990.
Step 2: alpha-D-Galactose => alpha-D-Galactose 1-phosphate. Reaction R01092. No gene is listed for this step.
Step 3: alpha-D-Galactose 1-phosphate + UDP-glucose <=> UDP-alpha-D-galactose + D-Glucose 1-phosphate. Reaction R00955. No gene is listed for this step.
Step 4: UDP-alpha-D-galactose <=> UDP-glucose. UDP-glucose <=> UDP-alpha-D-galactose (R00291, EC 5.1.3.2). Catalysed by UDP-glucose 4-epimerase: galE (N7V09_09365).

## Further reactions
D-Tagatose 1,6-bisphosphate <=> Glycerone phosphate + D-Glyceraldehyde 3-phosphate (R01069, EC 4.1.2.40). Catalysed by D-tagatose-1,6-bisphosphate aldolase subunit GatZ/KbaZ: N7V09_09795.
Sucrose => D-Glucose + D-Fructose. Sucrose + H2O <=> D-Fructose + D-Glucose (R00801, EC 3.2.1.20). Catalysed by alpha-glucosidase: N7V09_11665.
D-Glucose 1-phosphate <=> UDP-glucose. UTP + D-Glucose 1-phosphate <=> Diphosphate + UDP-glucose (R00289, EC 2.7.7.9). Catalysed by UTP--glucose-1-phosphate uridylyltransferase: galU (N7V09_09370).
D-Glucose 1-phosphate <=> alpha-D-Glucose 6-phosphate (R00959, EC 5.4.2.2). Catalysed by phosphoglucomutase: pgm (N7V09_12700).
D-Galactosamine 6-phosphate => D-Tagatose 6-phosphate. D-Galactosamine 6-phosphate + H2O <=> D-Tagatose 6-phosphate + Ammonia (R08365, EC 3.5.99.-). Catalysed by D-galactosamine 6-phosphate deaminase/isomerase: N7V09_09800.

Name of this pathway: Galactose metabolism - Shewanella seohaensis
KEGG pathway sseh00052
Class: Metabolism > Carbohydrate metabolism
